Exchange and demand reactions in Sphingomonas panacis DCY99
Subsystem of EMBL GEMs Sphingomonas panacis DCY99, a genome-scale metabolic model of Sphingomonas panacis DCY99. It holds 177 reactions.

Boundary reactions, extracellular space, both ways: D-Glucose; H2O; H+; 2-Phosphoglycolate; 3,4-Dihydroxybenzoate; 3,4-Dihydroxy-trans-cinnamate; L-Leucine; 3-Methylbutanoic acid; 4-Hydroxybenzaldehyde; Chloride; 5-Methylthio-D-ribose; Dextrin; L-Arabinose; Alpha-L-Arabinan (3 subunits); 4-Aminobutanoate; Acetaldehyde; N-Acetyl-D-glucosamine; Acetate; Choline; N-Acetylneuraminate; Phosphate; Adenosine; Ammonium; Adenine; 2-Oxoglutarate; L-Malate; D-Alanine; L-Arginine; Maltose; D Arabinose; Fe3+; L-Lysine; Ornithine; L-Aspartate; Arsenite; Arsenate; Potassium; L-Proline; Cellobiose; Methanol; Alpha Methyl D glucoside; Beta Methylglucoside; Butanesulfonate; Butyrate (n-C4:0); Benzyl alcohol; Benzoate; Calcium; Cellulose (n=6 repeating units); Choline sulfate; Citrate; Magnesium; Mn2+; Co2+; Zinc; Succinate; Formate; Oxalate; CO2; L-Carnitine; Cytosine; Cu2+; Cu+; O2; L-Glutamate; Cytidine; Diacetyl; Deoxyadenosine; Decanoate (n-C10:0); Deoxycytidine; Dodecanoate (n-C12:0); Deoxyuridine; 1-deoxy-D-xylulose; D-Galacturonate; Hexadecanoate (n-C16:0); Hexadecenoate (n-C16:1); Octadecanoate (n-C18:0); Octadecenoate (n-C18:1); Tetradecanoate (n-C14:0); Ethanesulfonate; Ethanol; H2; Fe2+; Fe(III)dicitrate; Enterochelin; Ferulate; D-Fructose; L-Fucose; Fumarate; D-Galactose; L-Galactonate; D-Galactonate; Reduced glutathione; D-Gluconate; D-Glucarate; D-Glucuronate; Beta-1,3/1,4-glucan (Barley, n=6, Glc beta1->3,4 Glc); Beta-1,3/1,4-glucan (Barley, n=4, Glc beta1->3,4 Glc); Glycine betaine; Glycolate; Glycerol; Oxidized glutathione; Hydrogen peroxide; Guanine; Hydrogen sulfide; 3-hydroxycinnamic acid; Hexanesulfonate; L-Homoserine; 4-Hydroxyphenylacetate; 3-(3-hydroxy-phenyl)propionate; Hypoxanthine; Taurine; Isobutyrate; Isocitrate; L-Isoleucine; Myo-Inositol; Isethionic acid; Alpha L Arabinan; Lactose; L-Lactate; Laminaribiose; Maltoheptaose; Maltohexaose; Two linked disacharide pentapeptide murein units (uncrosslinked, middle of chain); Two disacharide linked murein units, pentapeptide crosslinked tetrapeptide (A2pm->D-ala) (middle of chain); Three disacharide linked murein units (pentapeptide crosslinked tetrapeptide (A2pm->D-ala) tetrapeptide corsslinked tetrapeptide (A2pm->D-ala)) (middle of chain); Two disacharide linked murein units, tetrapeptide corsslinked tetrapeptide (A2pm->D-ala) (middle of chain); Three disacharide linked murein units (tetrapeptide crosslinked tetrapeptide (A2pm->D-ala) & tetrapeptide corsslinked tetrapeptide (A2pm->D-ala)) (middle of chain); Two linked disacharide pentapeptide and tetrapeptide murein units (uncrosslinked, middle of chain); Two linked disacharide tetrapeptide murein units (uncrosslinked, middle of chain); Two linked disacharide tetrapeptide and tripeptide murein units (uncrosslinked, middle of chain); Two linked disacharide pentapeptide and tripeptide murein units (uncrosslinked, middle of chain); Molybdate; Undecaprenyl diphosphate; Methanesulfonate; Nitrite; Nitrate; Nitric oxide; Uridine; Oxaloacetate; Undecaprenyl diphosphate galactose-rhamnose-mannose-abequose-acetyl; Octanoate (n-C8:0); Orotate; Phenylacetic acid; Propionate (n-C3:0); Phosphonate; L-Prolinylglycine; Pyruvate; Sulfate; L-Valine; Raffinose.

Boundary reactions, extracellular space, both ways: Spermidine; D-Ribose; Salmochelin-S4-Fe-III; Salmochelin-S4; D-Sorbitol; Shikimate; Sulfur; Sucrose; Sulfoacetate; Thymidine; Toluene; Trehalose; Tetradecenoate (n-C14:1); Undecaprenyl phosphate; Vanillin; Vanillate; Xylan (4 backbone units, 1 glcur side chain); Xylotriose; D-Xylose; Xylobiose.

Boundary reactions, cytosol, leaves the system: P-Cresol; 4-Hydroxy-benzyl alcohol; 5'-deoxyribose; Bis-molybdopterin guanine dinucleotide; Heme O; Lipoate (protein bound); Siroheme.